# RNA biosynthesis > RNA polymerase II-dependent transcription > transcription co-activation > MEDIATOR complex > middle module > component MED10

Organism: Cucumis sativus L.
Source: MapMan bin assignment (PLAZA 5.0)

Genes assigned to this bin (1):
- CsaV3_3G000870

Identifier: 15.3.4.4.2.4
Parent bin: RNA biosynthesis > RNA polymerase II-dependent transcription > transcription co-activation > MEDIATOR complex > middle module
